Organism: Glycine max
Source: MapMan bin assignment (MapMan store resource 533)

Genes assigned to this bin (10):
glyma.16g132400, LOC100783621, LOC100788031, LOC100797189, LOC100804047, LOC100815605, LOC100817060, LOC102663402, LOC102669911, LOC102670518

MapMan bin: Multi-process regulation > RAM (Regulation of Ace2 and Morphogenesis) signalling > scaffold component (MO25)
Identifier: 27.12.4
Parent bin: Multi-process regulation > RAM (Regulation of Ace2 and Morphogenesis) signalling
